A KEGG organism pathway
Organism: Aeromonas rivuli (Prokaryotes > Bacteria > other Gammaproteobacteria > Aeromonas)
Projected from a reference pathway through KEGG orthologs, so not all of it need apply to this organism.

## Reactions
  L-Glutamate => L-Glutamyl 5-phosphate. ATP + L-Glutamate <=> ADP + L-Glutamyl 5-phosphate (R00239, EC 2.7.2.11). Catalysed by glutamate 5-kinase: proB (KYK33_04850).
  L-Glutamyl 5-phosphate => L-Glutamate 5-semialdehyde. L-Glutamate 5-semialdehyde + Orthophosphate + NADP+ <=> L-Glutamyl 5-phosphate + NADPH + H+ (R03313, EC 1.2.1.41). Catalysed by glutamate-5-semialdehyde dehydrogenase: KYK33_04855.

The pathway described above: Carbapenem biosynthesis - Aeromonas rivuli
KEGG pathway ariv00332
Class: Metabolism > Biosynthesis of other secondary metabolites
